A KEGG organism pathway
Organism: Denitratisoma oestradiolicum (Prokaryotes > Bacteria > Betaproteobacteria > Denitratisoma)
The steps and any description are KEGG's general ones. This genome's genes are matched to them by orthology.

Reaction sequence 1:
1. Sedoheptulose 7-phosphate <=> D-glycero-beta-D-manno-Heptose 7-phosphate (R05645, EC 5.3.1.28). Catalysed by D-sedoheptulose 7-phosphate isomerase: yraO (DENOEST_3102).
2. D-glycero-beta-D-manno-Heptose 7-phosphate => D-glycero-beta-D-manno-Heptose 1,7-bisphosphate. ATP + D-glycero-beta-D-manno-Heptose 7-phosphate <=> ADP + D-glycero-beta-D-manno-Heptose 1,7-bisphosphate (R05646, EC 2.7.1.167). Catalysed by D-glycero-beta-D-manno-heptose-7-phosphate kinase: rfaE (DENOEST_3044).
3. D-glycero-beta-D-manno-Heptose 1,7-bisphosphate => D-glycero-beta-D-manno-Heptose 1-phosphate. D-glycero-beta-D-manno-Heptose 1,7-bisphosphate + H2O <=> D-glycero-beta-D-manno-Heptose 1-phosphate + Orthophosphate (R05647, EC 3.1.3.82). Catalysed by D-glycero-D-manno-heptose 1,7-bisphosphate phosphatase: DENOEST_0238.
4. D-glycero-beta-D-manno-Heptose 1-phosphate => ADP-D-glycero-beta-D-manno-heptose. ATP + D-glycero-beta-D-manno-Heptose 1-phosphate <=> Diphosphate + ADP-D-glycero-beta-D-manno-heptose (R05644, EC 2.7.7.70). Catalysed by D-glycero-beta-D-manno-heptose 1-phosphate adenylyltransferase: DENOEST_3104.
5. ADP-D-glycero-beta-D-manno-heptose <=> ADP-L-glycero-beta-D-manno-heptose (R05176, EC 5.1.3.20). Catalysed by ADP-L-glycero-D-manno-heptose 6-epimerase: waaD (DENOEST_3045).

Reaction sequence 2:
1. D-Ribulose 5-phosphate <=> D-Arabinose 5-phosphate. D-Arabinose 5-phosphate <=> D-Ribulose 5-phosphate (R01530, EC 5.3.1.13). Catalysed by arabinose-5-phosphate isomerase: kdsD (DENOEST_2755).
2. D-Arabinose 5-phosphate => 3-Deoxy-D-manno-octulosonate 8-phosphate. 3-Deoxy-D-manno-octulosonate 8-phosphate + Orthophosphate <=> Phosphoenolpyruvate + D-Arabinose 5-phosphate + H2O (R03254, EC 2.5.1.55). Catalysed by 2-dehydro-3-deoxyphosphooctonate aldolase (KDO 8-P synthase): kdsA (DENOEST_2316).
3. 3-Deoxy-D-manno-octulosonate 8-phosphate => 3-Deoxy-D-manno-octulosonate. 3-Deoxy-D-manno-octulosonate 8-phosphate + H2O <=> 3-Deoxy-D-manno-octulosonate + Orthophosphate (R03350, EC 3.1.3.45). Catalysed by 3-deoxy-D-manno-octulosonate 8-phosphate phosphatase (KDO 8-P phosphatase): kdsC (DENOEST_2756).
4. 3-Deoxy-D-manno-octulosonate => CMP-3-deoxy-D-manno-octulosonate. CTP + 3-Deoxy-D-manno-octulosonate <=> Diphosphate + CMP-3-deoxy-D-manno-octulosonate (R03351, EC 2.7.7.38). Catalysed by 3-deoxy-manno-octulosonate cytidylyltransferase (CMP-KDO synthetase): kdsB (DENOEST_3238).

Reaction sequence 3:
1. D-Glucose 1-phosphate => dTDP-glucose. dTTP + D-Glucose 1-phosphate <=> Diphosphate + dTDP-glucose (R02328, EC 2.7.7.24). Catalysed by glucose-1-phosphate thymidylyltransferase: rmlA (DENOEST_0711).
2. dTDP-glucose => dTDP-4-oxo-6-deoxy-D-glucose. dTDP-glucose <=> dTDP-4-oxo-6-deoxy-D-glucose + H2O (R06513, EC 4.2.1.46). Catalysed by dTDP-glucose 4,6-dehydratase: rmlB (DENOEST_0710).
3. dTDP-4-oxo-6-deoxy-D-glucose <=> dTDP-4-dehydro-beta-L-rhamnose (R06514, EC 5.1.3.13). Catalysed by dTDP-4-dehydrorhamnose 3,5-epimerase: rmlC (DENOEST_0712), rfbC (DENOEST_3343).
4. dTDP-4-dehydro-beta-L-rhamnose => dTDP-L-rhamnose. dTDP-L-rhamnose + NADP+ <=> dTDP-4-dehydro-beta-L-rhamnose + NADPH + H+ (R02777, EC 1.1.1.133). Catalysed by dTDP-4-dehydrorhamnose reductase: rmlD (DENOEST_0713).

Reaction sequence 4:
1. GDP-mannose => GDP-4-dehydro-6-deoxy-D-mannose. GDP-mannose <=> GDP-4-dehydro-6-deoxy-D-mannose + H2O (R00888, EC 4.2.1.47). Catalysed by GDPmannose 4,6-dehydratase: gmd (DENOEST_3931).
2. GDP-4-dehydro-6-deoxy-D-mannose => GDP-6-deoxy-D-mannose. GDP-6-deoxy-D-mannose + NAD+ <=> GDP-4-dehydro-6-deoxy-D-mannose + NADH + H+ (R03397, EC 1.1.1.281). Catalysed by GDP-4-dehydro-6-deoxy-D-mannose reductase: rmd (DENOEST_3930). Alternatively: GDP-6-deoxy-D-mannose + NADP+ <=> GDP-4-dehydro-6-deoxy-D-mannose + NADPH + H+ (R03399, EC 1.1.1.281). Catalysed by GDP-4-dehydro-6-deoxy-D-mannose reductase: rmd.

Reaction sequence 5 (genes listed for only part of it):
1. D-Glucose 1-phosphate <=> CDP-glucose. CTP + D-Glucose 1-phosphate <=> Diphosphate + CDP-glucose (R00956, EC 2.7.7.33). Catalysed by glucose-1-phosphate cytidylyltransferase: rfbF (DENOEST_3340).
2. CDP-glucose => CDP-4-dehydro-6-deoxy-D-glucose. CDP-glucose <=> CDP-4-dehydro-6-deoxy-D-glucose + H2O (R02426, EC 4.2.1.45). Catalysed by CDP-glucose 4,6-dehydratase: rfbG (DENOEST_3341).
3. CDP-4-dehydro-6-deoxy-D-glucose => CDP-4-dehydro-3,6-dideoxy-D-glucose. CDP-4-dehydro-3,6-dideoxy-D-glucose + NAD+ + H2O <=> CDP-4-dehydro-6-deoxy-D-glucose + NADH + H+ (R03391, EC 1.17.1.1). Catalysed by CDP-4-dehydro-6-deoxyglucose reductase, E3: ascD (DENOEST_0336); CDP-4-dehydro-6-deoxyglucose reductase, E1: DENOEST_2542. Alternatively: CDP-4-dehydro-3,6-dideoxy-D-glucose + NADP+ + H2O <=> CDP-4-dehydro-6-deoxy-D-glucose + NADPH + H+ (R03392, EC 1.17.1.1). Catalysed by CDP-4-dehydro-6-deoxyglucose reductase, E3: ascD; CDP-4-dehydro-6-deoxyglucose reductase, E1: DENOEST_2542.
4. CDP-4-dehydro-3,6-dideoxy-D-glucose => CDP-3,6-dideoxy-D-glucose. Reaction R04265. No gene is listed for this step.
5. CDP-3,6-dideoxy-D-glucose <=> CDP-3,6-dideoxy-D-mannose. Reaction R04266. No gene is listed for this step.

Reaction sequence 6 (genes listed for only part of it):
1. UDP-glucose => UDP-glucuronate. UDP-glucose + H2O + 2 NAD+ <=> UDP-glucuronate + 2 NADH + 2 H+ (R00286, EC 1.1.1.22). Catalysed by UDPglucose 6-dehydrogenase: udg (DENOEST_3043).
2. UDP-glucuronate => UDP-L-Ara4O. Reaction R07658. No gene is listed for this step.
3. UDP-L-Ara4O => UDP-L-Ara4N. Reaction R07659. No gene is listed for this step.
4. UDP-L-Ara4N => UDP-L-Ara4FN. Reaction R07660. No gene is listed for this step.
5. UDP-L-Ara4FN => Undecaprenyl phosphate alpha-L-Ara4FN. UDP-L-Ara4FN + di-trans,poly-cis-Undecaprenyl phosphate <=> Undecaprenyl phosphate alpha-L-Ara4FN + UDP (R07661, EC 2.4.2.53). Catalysed by undecaprenyl-phosphate 4-deoxy-4-formamido-L-arabinose transferase: yfbF (DENOEST_2063).
6. Undecaprenyl phosphate alpha-L-Ara4FN => Undecaprenyl phosphate alpha-L-Ara4N. Undecaprenyl phosphate alpha-L-Ara4FN + H2O <=> Undecaprenyl phosphate alpha-L-Ara4N + Formate (R07662, EC 3.5.1.-). Catalysed by undecaprenyl phosphate-alpha-L-ara4FN deformylase: arnD (DENOEST_2066).

Reaction sequence 7 (genes listed for only part of it):
1. Sedoheptulose 7-phosphate <=> D-glycero-alpha-D-manno-Heptose 7-phosphate (R09769, EC 5.3.1.28). Catalysed by D-sedoheptulose 7-phosphate isomerase: yraO.
2. D-glycero-alpha-D-manno-Heptose 7-phosphate => D-glycero-alpha-D-manno-Heptose 1,7-bisphosphate. Reaction R09770. No gene is listed for this step.
3. D-glycero-alpha-D-manno-Heptose 1,7-bisphosphate => D-glycero-alpha-D-manno-Heptose 1-phosphate. D-glycero-alpha-D-manno-Heptose 1,7-bisphosphate + H2O <=> D-glycero-alpha-D-manno-Heptose 1-phosphate + Orthophosphate (R09771, EC 3.1.3.83). Catalysed by D-glycero-D-manno-heptose 1,7-bisphosphate phosphatase: DENOEST_0238.
4. D-glycero-alpha-D-manno-Heptose 1-phosphate => GDP-D-glycero-alpha-D-manno-heptose. Reaction R09772. No gene is listed for this step.

Reaction sequence 8 (genes listed for only part of it):
1. UDP-N-acetyl-alpha-D-glucosamine => UDP-N-acetyl-2-amino-2-deoxy-D-glucuronate. UDP-N-acetyl-alpha-D-glucosamine + 2 NAD+ + H2O <=> UDP-N-acetyl-2-amino-2-deoxy-D-glucuronate + 2 NADH + 2 H+ (R00421, EC 1.1.1.136). Catalysed by UDP-N-acetyl-D-glucosamine/UDP-N-acetyl-D-galactosamine dehydrogenase: capL (DENOEST_1427).
2. UDP-N-acetyl-2-amino-2-deoxy-D-glucuronate <=> UDP-N-acetyl-D-galactosaminuronic acid. Reaction R08706. No gene is listed for this step.
3. From the substrate of step 1: UDP-N-acetyl-alpha-D-glucosamine => UDP-N-acetyl-D-galactosamine. Reaction R00418. No gene is listed for this step.
4. UDP-N-acetyl-D-galactosamine => UDP-N-acetyl-D-galactosaminuronic acid. UDP-N-acetyl-D-galactosamine + 2 NAD+ + H2O <=> UDP-N-acetyl-D-galactosaminuronic acid + 2 NADH + 2 H+ (R06894, EC 1.1.1.-). Catalysed by UDP-N-acetyl-D-glucosamine/UDP-N-acetyl-D-galactosamine dehydrogenase: capL.

Further reactions:
* D-Mannose 1-phosphate <=> GDP-mannose. GTP + D-Mannose 1-phosphate <=> Diphosphate + GDP-mannose (R00885, EC 2.7.7.13). Catalysed by mannose-1-phosphate guanylyltransferase / mannose-6-phosphate isomerase: xanB (DENOEST_3925).
* D-Glucose 1-phosphate <=> UDP-glucose. UTP + D-Glucose 1-phosphate <=> Diphosphate + UDP-glucose (R00289, EC 2.7.7.9). Catalysed by UTP--glucose-1-phosphate uridylyltransferase: gtaB (DENOEST_1009).
* N-Acetyl-alpha-D-glucosamine 1-phosphate => UDP-N-acetyl-alpha-D-glucosamine. UTP + N-Acetyl-alpha-D-glucosamine 1-phosphate <=> Diphosphate + UDP-N-acetyl-alpha-D-glucosamine (R00416, EC 2.7.7.23). Catalysed by bifunctional UDP-N-acetylglucosamine pyrophosphorylase / glucosamine-1-phosphate N-acetyltransferase: glmU (DENOEST_2620).

This pathway is O-Antigen nucleotide sugar biosynthesis - Denitratisoma oestradiolicum.
KEGG pathway doe00541
Class: Metabolism > Glycan biosynthesis and metabolism

Modules complete in this genome:
* CMP-KDO biosynthesis, ribulose-5P => CMP-KDO (M00063)
* ADP-LDmanHep biosynthesis, sedoheptulose-7P => ADP-LDmanHep (M00064)
* dTDP-L-Rha biosynthesis, Glc-1P => dTDP-L-Rha (M00793)
* GDP-D-Rha biosynthesis, GDP-Man => GDP-D-Rha (M01018)
